Organism: Bombella intestini. Proteins placed by automatic annotation (unreviewed entries).

Sub-pathway: glycine from L-serine
Step 1 of 1: glycine hydroxymethyltransferase (EC 2.1.2.1). Genes: glyA (AL01_01030, A0A1S8GRX9)
  (6R)-5,10-methylene-5,6,7,8-tetrahydrofolate + glycine + H2O = (6S)-5,6,7,8-tetrahydrofolate + L-serine [RHEA:15481]

Pathway: glycine biosynthesis (amino-acid biosynthesis) in Bombella intestini.
